# Ribosome - Corynebacterium axilliensis
KEGG pathway caxi03010
Organism: Corynebacterium axilliensis (Prokaryotes > Bacteria > Actinomycetota > Corynebacterium)
The steps and any description are KEGG's general ones. This genome's genes are matched to them by orthology.
Only part of this genome's gene assignments is listed here.
Class: Genetic Information Processing > Translation

[Genes]
rplK (ACKFR8_10755): large subunit ribosomal protein L11 [K02867]
rplN (ACKFR8_10990): large subunit ribosomal protein L14 [K02874]
rplO (ACKFR8_11045): large subunit ribosomal protein L15 [K02876]
rplP (ACKFR8_10950): large subunit ribosomal protein L16 [K02878]
rplR (ACKFR8_11030): large subunit ribosomal protein L18 [K02881]
rplT (ACKFR8_03170): large subunit ribosomal protein L20 [K02887]
rplU (ACKFR8_06085): large subunit ribosomal protein L21 [K02888]
rplW (ACKFR8_10925): large subunit ribosomal protein L23 [K02892]
rplX (ACKFR8_10995): large subunit ribosomal protein L24 [K02895]
rpmB (ACKFR8_00485): large subunit ribosomal protein L28 [K02902]
rpmC (ACKFR8_10955): large subunit ribosomal protein L29 [K02904]
rplC (ACKFR8_10915): large subunit ribosomal protein L3 [K02906]
rpmG (ACKFR8_00480): large subunit ribosomal protein L33 [K02913]
ykgO (ACKFR8_06660): large subunit ribosomal protein L36 [K02919]
rpsA (ACKFR8_03245): small subunit ribosomal protein S1 [K02945]
rpsL (ACKFR8_10850): small subunit ribosomal protein S12 [K02950]
rpsN (ACKFR8_00475): small subunit ribosomal protein S14 [K02954]
rpsR (ACKFR8_00470): small subunit ribosomal protein S18 [K02963]
rpsS (ACKFR8_10935): small subunit ribosomal protein S19 [K02965]
rpsB (ACKFR8_04215): small subunit ribosomal protein S2 [K02967]
rpsD (ACKFR8_11100): small subunit ribosomal protein S4 [K02986]
rpsG (ACKFR8_10855): small subunit ribosomal protein S7 [K02992]
rpsH (ACKFR8_11020): small subunit ribosomal protein S8 [K02994]
